One subsystem of 2592068.3 (emmamglass/ProbioticsAndWomensHealth), a genome-scale metabolic model of Tsukamurella conjunctivitidis: 9 reactions and 26 genes.
The model file names no subsystems; reactions are grouped by the subsystem or pathway that their identifiers have in BiGG, VMH, KEGG or MetaCyc, so a group may be only a fragment of its pathway.
The model names genes by KEGG entries, such as tsm:ASU32_13470. These are probably homologs, not this organism's own genes.

1. ATP:streptomycin 6-phosphotransferase, EC 2.7.1.72
   Streptomycin + ATP ⇌ Streptomycin 6-phosphate + ADP + H+  (cytosol)
   Genes: tsm:ASU32_13470 or fre:Franean1_3590

2. Dttp:Alpha-D-Glucose-1-Phosphate Thymidylyltransferase, EC 2.7.7.24
   TTP + Glucose-1-phosphate ⇌ PPi + dTDPglucose  (cytosol)
   Genes: xyl:ET495_09035 or tpr:Tpau_0055 or tsm:ASU32_21530

3. Dtdp-Glucose 4,6-Dehydratase, EC 4.2.1.46
   dTDPglucose → H2O + dTDP-4-oxo-6-deoxy-D-glucose  (cytosol)
   Genes: tsm:ASU32_21550 or rop:ROP_39610

4. dTDP-4-dehydro-6-deoxy-D-glucose 3,5-epimerase, EC 5.1.3.13
   dTDP-4-oxo-6-deoxy-D-glucose ⇌ dTDP-4-oxo-L-rhamnose  (cytosol)
   Genes: gom:D7316_04750 or tpr:Tpau_0057 or mgo:AFA91_10910 or tsm:ASU32_21525 or tsm:ASU32_00745

5. Dtdp-4-Dehydrorhamnose Reductase, EC 1.1.1.133
   NADPH + H+ + dTDP-4-oxo-L-rhamnose ⇌ dTDP-rhamnose + NADP  (cytosol)
   Genes: tsm:ASU32_17770

6. Hexokinase, EC 2.7.1.1, 2.7.1.2
   ATP + D-Glucose ⇌ ADP + H+ + D-glucose-6-phosphate  (cytosol)
   Genes: mhos:CXR34_04550 or art:Arth_0580 or myl:C3E77_01360 or tmr:Tmar_0507 or tsm:ASU32_14710 or tsm:ASU32_06360

7. 1D-myo-inositol-3-phosphate lyase (isomerizing), EC 5.5.1.4
   6-O-phosphonato-alpha-D-glucopyranose → Inositol 3-phosphate  (cytosol)
   Genes: tsm:ASU32_23770

8. Myo-Inositol-1(Or 4)-Monophosphatase, EC 3.1.3.25
   Inositol 3-phosphate + H2O → Phosphate + L-Inositol  (cytosol)
   Genes: tsm:ASU32_10095 or tsm:ASU32_11080

9. myo-Inositol:NAD+ 2-oxidoreductase, EC 1.1.1.18
   NAD + L-Inositol ⇌ 2-Inosose + NADH + H+  (cytosol)
   Genes: tsm:ASU32_15955 or leif:HF024_07880 or tsm:ASU32_16020 or actc:CHIBA101_0872

Subsystem: Streptomycin biosynthesis